Proline degradation in Boudabousia tangfeifanii VUL4 3

Genome GCF_001856685.1 (Actinomycetota); 2 of 2 orthologous groups present.

- AdhE, Succinate-semialdehyde dehydrogenase (COG1012; EC 1.2.1.16): BK816_RS07925 (WP_071164686.1, 1184 aa)
- PutA, Proline dehydrogenase (COG0506; EC 1.5.5.2): BK816_RS07925 (WP_071164686.1, 1184 aa)
